GSVIVG01027577001 targets
Vitis vinifera, PlantRegMap

Method: promoter scan with the factor's binding motif, no further support

Genes with the motif in their promoter (772):
GSVIVG01000012001, GSVIVG01000021001, GSVIVG01000054001, GSVIVG01000094001, GSVIVG01000099001, GSVIVG01000155001, GSVIVG01000178001, GSVIVG01000235001, GSVIVG01000237001, GSVIVG01000343001, GSVIVG01000361001, GSVIVG01000421001, GSVIVG01000426001, GSVIVG01000472001, GSVIVG01000534001, GSVIVG01000554001, GSVIVG01000585001, GSVIVG01000604001, GSVIVG01000653001, GSVIVG01000736001, GSVIVG01000743001, GSVIVG01000784001, GSVIVG01000874001, GSVIVG01000945001, GSVIVG01000957001,
GSVIVG01000958001, GSVIVG01000994001, GSVIVG01001005001, GSVIVG01001347001, GSVIVG01001374001, GSVIVG01001464001, GSVIVG01001478001, GSVIVG01001670001, GSVIVG01001697001, GSVIVG01001698001, GSVIVG01001750001, GSVIVG01001821001, GSVIVG01001864001, GSVIVG01001989001, GSVIVG01001997001, GSVIVG01002138001, GSVIVG01002271001, GSVIVG01002272001, GSVIVG01002385001, GSVIVG01002442001, GSVIVG01002467001, GSVIVG01002584001, GSVIVG01002631001, GSVIVG01002635001, GSVIVG01002636001,
GSVIVG01002674001, GSVIVG01002901001, GSVIVG01003111001, GSVIVG01003162001, GSVIVG01003165001, GSVIVG01003175001, GSVIVG01003265001, GSVIVG01003283001, GSVIVG01003541001, GSVIVG01003555001, GSVIVG01003557001, GSVIVG01003611001, GSVIVG01003691001, GSVIVG01003708001, GSVIVG01003749001, GSVIVG01003821001, GSVIVG01003827001, GSVIVG01003831001, GSVIVG01003912001, GSVIVG01003941001, GSVIVG01003955001, GSVIVG01003977001, GSVIVG01004034001, GSVIVG01004261001, GSVIVG01004264001,
GSVIVG01004403001, GSVIVG01004468001, GSVIVG01005025001, GSVIVG01005045001, GSVIVG01005205001, GSVIVG01005206001, GSVIVG01005305001, GSVIVG01005309001, GSVIVG01005454001, GSVIVG01005786001, GSVIVG01005829001, GSVIVG01005919001, GSVIVG01005924001, GSVIVG01005970001, GSVIVG01005991001, GSVIVG01006378001, GSVIVG01006592001, GSVIVG01006728001, GSVIVG01006905001, GSVIVG01007138001, GSVIVG01007176001, GSVIVG01007328001, GSVIVG01007425001, GSVIVG01007533001, GSVIVG01007704001,
GSVIVG01007731001, GSVIVG01007785001, GSVIVG01007961001, GSVIVG01007980001, GSVIVG01008015001, GSVIVG01008053001, GSVIVG01008066001, GSVIVG01008076001, GSVIVG01008079001, GSVIVG01008089001, GSVIVG01008135001, GSVIVG01008158001, GSVIVG01008239001, GSVIVG01008294001, GSVIVG01008332001, GSVIVG01008361001, GSVIVG01008399001, GSVIVG01008439001, GSVIVG01008440001, GSVIVG01008491001, GSVIVG01008518001, GSVIVG01008649001, GSVIVG01008673001, GSVIVG01008776001, GSVIVG01008796001,
GSVIVG01008866001, GSVIVG01009001001, GSVIVG01009016001, GSVIVG01009077001, GSVIVG01009099001, GSVIVG01009151001, GSVIVG01009215001, GSVIVG01009315001, GSVIVG01009324001, GSVIVG01009330001, GSVIVG01009367001, GSVIVG01009472001, GSVIVG01009669001, GSVIVG01009677001, GSVIVG01009784001, GSVIVG01009903001, GSVIVG01009958001, GSVIVG01009983001, GSVIVG01010024001, GSVIVG01010166001, GSVIVG01010187001, GSVIVG01010276001, GSVIVG01010303001, GSVIVG01010355001, GSVIVG01010368001,
GSVIVG01010471001, GSVIVG01010544001, GSVIVG01010595001, GSVIVG01010598001, GSVIVG01010687001, GSVIVG01010710001, GSVIVG01010758001, GSVIVG01010762001, GSVIVG01010768001, GSVIVG01010815001, GSVIVG01010857001, GSVIVG01010911001, GSVIVG01010925001, GSVIVG01010976001, GSVIVG01011071001, GSVIVG01011136001, GSVIVG01011240001, GSVIVG01011251001, GSVIVG01011287001, GSVIVG01011313001, GSVIVG01011473001, GSVIVG01011541001, GSVIVG01011746001, GSVIVG01011755001, GSVIVG01011845001,
GSVIVG01011918001, GSVIVG01011923001, GSVIVG01011936001, GSVIVG01012004001, GSVIVG01012039001, GSVIVG01012145001, GSVIVG01012328001, GSVIVG01012377001, GSVIVG01012418001, GSVIVG01012463001, GSVIVG01012491001, GSVIVG01012557001, GSVIVG01012567001, GSVIVG01012605001, GSVIVG01012655001, GSVIVG01012742001, GSVIVG01012823001, GSVIVG01012832001, GSVIVG01012861001, GSVIVG01012987001, GSVIVG01013160001, GSVIVG01013182001, GSVIVG01013222001, GSVIVG01013237001, GSVIVG01013284001,
GSVIVG01013300001, GSVIVG01013391001, GSVIVG01013394001, GSVIVG01013426001, GSVIVG01013443001, GSVIVG01013462001, GSVIVG01013553001, GSVIVG01013666001, GSVIVG01013671001, GSVIVG01013674001, GSVIVG01013683001, GSVIVG01013738001, GSVIVG01013769001, GSVIVG01013795001, GSVIVG01013825001, GSVIVG01013928001, GSVIVG01013960001, GSVIVG01013970001, GSVIVG01014019001, GSVIVG01014038001, GSVIVG01014048001, GSVIVG01014127001, GSVIVG01014203001, GSVIVG01014222001, GSVIVG01014240001,
GSVIVG01014329001, GSVIVG01014331001, GSVIVG01014334001, GSVIVG01014363001, GSVIVG01014386001, GSVIVG01014439001, GSVIVG01014461001, GSVIVG01014570001, GSVIVG01014617001, GSVIVG01014739001, GSVIVG01014788001, GSVIVG01014789001, GSVIVG01014936001, GSVIVG01014993001, GSVIVG01015008001, GSVIVG01015060001, GSVIVG01015081001, GSVIVG01015108001, GSVIVG01015116001, GSVIVG01015125001, GSVIVG01015155001, GSVIVG01015156001, GSVIVG01015238001, GSVIVG01015244001, GSVIVG01015257001,
GSVIVG01015307001, GSVIVG01015348001, GSVIVG01015396001, GSVIVG01015414001, GSVIVG01015481001, GSVIVG01015535001, GSVIVG01015562001, GSVIVG01015600001, GSVIVG01015639001, GSVIVG01015688001, GSVIVG01015703001, GSVIVG01015932001, GSVIVG01015985001, GSVIVG01016056001, GSVIVG01016062001, GSVIVG01016110001, GSVIVG01016170001, GSVIVG01016176001, GSVIVG01016246001, GSVIVG01016267001, GSVIVG01016318001, GSVIVG01016348001, GSVIVG01016353001, GSVIVG01016390001, GSVIVG01016411001,
GSVIVG01016523001, GSVIVG01016701001, GSVIVG01016786001, GSVIVG01016837001, GSVIVG01016894001, GSVIVG01016914001, GSVIVG01016920001, GSVIVG01017036001, GSVIVG01017039001, GSVIVG01017049001, GSVIVG01017101001, GSVIVG01017151001, GSVIVG01017194001, GSVIVG01017197001, GSVIVG01017198001, GSVIVG01017305001, GSVIVG01017338001, GSVIVG01017385001, GSVIVG01017396001, GSVIVG01017416001, GSVIVG01017454001, GSVIVG01017455001, GSVIVG01017611001, GSVIVG01017651001, GSVIVG01017716001,
GSVIVG01017869001, GSVIVG01017922001, GSVIVG01017958001, GSVIVG01017965001, GSVIVG01017972001, GSVIVG01018014001, GSVIVG01018028001, GSVIVG01018050001, GSVIVG01018061001, GSVIVG01018062001, GSVIVG01018096001, GSVIVG01018169001, GSVIVG01018290001, GSVIVG01018347001, GSVIVG01018377001, GSVIVG01018447001, GSVIVG01018528001, GSVIVG01018600001, GSVIVG01018855001, GSVIVG01018928001, GSVIVG01018940001, GSVIVG01018949001, GSVIVG01018955001, GSVIVG01018977001, GSVIVG01018988001,
GSVIVG01019020001, GSVIVG01019029001, GSVIVG01019030001, GSVIVG01019056001, GSVIVG01019068001, GSVIVG01019073001, GSVIVG01019078001, GSVIVG01019131001, GSVIVG01019145001, GSVIVG01019167001, GSVIVG01019296001, GSVIVG01019333001, GSVIVG01019361001, GSVIVG01019362001, GSVIVG01019430001, GSVIVG01019446001, GSVIVG01019479001, GSVIVG01019517001, GSVIVG01019530001, GSVIVG01019584001, GSVIVG01019599001, GSVIVG01019653001, GSVIVG01019699001, GSVIVG01019719001, GSVIVG01019748001,
GSVIVG01019759001, GSVIVG01019827001, GSVIVG01019834001, GSVIVG01019854001, GSVIVG01019881001, GSVIVG01019883001, GSVIVG01019908001, GSVIVG01019912001, GSVIVG01019922001, GSVIVG01020001001, GSVIVG01020029001, GSVIVG01020046001, GSVIVG01020058001, GSVIVG01020067001, GSVIVG01020116001, GSVIVG01020118001, GSVIVG01020224001, GSVIVG01020284001, GSVIVG01020286001, GSVIVG01020287001, GSVIVG01020361001, GSVIVG01020450001, GSVIVG01020565001, GSVIVG01020603001, GSVIVG01020619001,
GSVIVG01020623001, GSVIVG01020629001, GSVIVG01020632001, GSVIVG01020650001, GSVIVG01020671001, GSVIVG01020708001, GSVIVG01020800001, GSVIVG01020806001, GSVIVG01020833001, GSVIVG01020872001, GSVIVG01020969001, GSVIVG01021009001, GSVIVG01021068001, GSVIVG01021107001, GSVIVG01021111001, GSVIVG01021136001, GSVIVG01021147001, GSVIVG01021149001, GSVIVG01021170001, GSVIVG01021190001, GSVIVG01021396001, GSVIVG01021609001, GSVIVG01021617001, GSVIVG01021647001, GSVIVG01021663001,
GSVIVG01021776001, GSVIVG01021834001, GSVIVG01021841001, GSVIVG01021899001, GSVIVG01021983001, GSVIVG01022002001, GSVIVG01022020001, GSVIVG01022075001, GSVIVG01022115001, GSVIVG01022120001, GSVIVG01022141001, GSVIVG01022148001, GSVIVG01022181001, GSVIVG01022298001, GSVIVG01022306001, GSVIVG01022324001, GSVIVG01022425001, GSVIVG01022461001, GSVIVG01022642001, GSVIVG01022689001, GSVIVG01022749001, GSVIVG01022781001, GSVIVG01022800001, GSVIVG01022807001, GSVIVG01022862001,
GSVIVG01022918001, GSVIVG01022996001, GSVIVG01023103001, GSVIVG01023108001, GSVIVG01023109001, GSVIVG01023127001, GSVIVG01023156001, GSVIVG01023196001, GSVIVG01023201001, GSVIVG01023236001, GSVIVG01023269001, GSVIVG01023270001, GSVIVG01023325001, GSVIVG01023432001, GSVIVG01023539001, GSVIVG01023578001, GSVIVG01023609001, GSVIVG01023629001, GSVIVG01023633001, GSVIVG01023683001, GSVIVG01023862001, GSVIVG01023867001, GSVIVG01023872001, GSVIVG01023873001, GSVIVG01023939001,
GSVIVG01023941001, GSVIVG01023944001, GSVIVG01023975001, GSVIVG01023981001, GSVIVG01024007001, GSVIVG01024021001, GSVIVG01024034001, GSVIVG01024062001, GSVIVG01024102001, GSVIVG01024171001, GSVIVG01024270001, GSVIVG01024416001, GSVIVG01024450001, GSVIVG01024536001, GSVIVG01024656001, GSVIVG01024683001, GSVIVG01024721001, GSVIVG01024739001, GSVIVG01024748001, GSVIVG01024767001, GSVIVG01024790001, GSVIVG01024841001, GSVIVG01025055001, GSVIVG01025059001, GSVIVG01025069001,
GSVIVG01025238001, GSVIVG01025242001, GSVIVG01025274001, GSVIVG01025434001, GSVIVG01025435001, GSVIVG01025497001, GSVIVG01025512001, GSVIVG01025529001, GSVIVG01025579001, GSVIVG01025623001, GSVIVG01025713001, GSVIVG01025725001, GSVIVG01025813001, GSVIVG01025825001, GSVIVG01025827001, GSVIVG01025896001, GSVIVG01025912001, GSVIVG01025950001, GSVIVG01026015001, GSVIVG01026019001, GSVIVG01026105001, GSVIVG01026131001, GSVIVG01026153001, GSVIVG01026154001, GSVIVG01026178001,
GSVIVG01026318001, GSVIVG01026321001, GSVIVG01026366001, GSVIVG01026409001, GSVIVG01026439001, GSVIVG01026446001, GSVIVG01026449001, GSVIVG01026457001, GSVIVG01026500001, GSVIVG01026538001, GSVIVG01026597001, GSVIVG01026642001, GSVIVG01026717001, GSVIVG01026816001, GSVIVG01026835001, GSVIVG01026897001, GSVIVG01026942001, GSVIVG01026967001, GSVIVG01026982001, GSVIVG01026997001, GSVIVG01027018001, GSVIVG01027022001, GSVIVG01027032001, GSVIVG01027071001, GSVIVG01027093001,
GSVIVG01027123001, GSVIVG01027142001, GSVIVG01027155001, GSVIVG01027212001, GSVIVG01027263001, GSVIVG01027447001, GSVIVG01027515001, GSVIVG01027598001, GSVIVG01027615001, GSVIVG01027664001, GSVIVG01027752001, GSVIVG01027833001, GSVIVG01027862001, GSVIVG01027873001, GSVIVG01027942001, GSVIVG01028072001, GSVIVG01028110001, GSVIVG01028133001, GSVIVG01028275001, GSVIVG01028306001, GSVIVG01028326001, GSVIVG01028406001, GSVIVG01028424001, GSVIVG01028425001, GSVIVG01028469001,
GSVIVG01028483001, GSVIVG01028673001, GSVIVG01028716001, GSVIVG01028851001, GSVIVG01028896001, GSVIVG01028927001, GSVIVG01028974001, GSVIVG01028990001, GSVIVG01029023001, GSVIVG01029026001, GSVIVG01029054001, GSVIVG01029095001, GSVIVG01029180001, GSVIVG01029251001, GSVIVG01029337001, GSVIVG01029345001, GSVIVG01029355001, GSVIVG01029524001, GSVIVG01029542001, GSVIVG01029548001, GSVIVG01029555001, GSVIVG01029603001, GSVIVG01029613001, GSVIVG01029626001, GSVIVG01029661001,
GSVIVG01029749001, GSVIVG01029822001, GSVIVG01029838001, GSVIVG01029961001, GSVIVG01029971001, GSVIVG01030067001, GSVIVG01030078001, GSVIVG01030145001, GSVIVG01030186001, GSVIVG01030223001, GSVIVG01030252001, GSVIVG01030284001, GSVIVG01030407001, GSVIVG01030479001, GSVIVG01030494001, GSVIVG01030514001, GSVIVG01030648001, GSVIVG01030766001, GSVIVG01030785001, GSVIVG01030836001, GSVIVG01030857001, GSVIVG01030869001, GSVIVG01030953001, GSVIVG01030973001, GSVIVG01031037001,
GSVIVG01031112001, GSVIVG01031193001, GSVIVG01031205001, GSVIVG01031210001, GSVIVG01031212001, GSVIVG01031221001, GSVIVG01031244001, GSVIVG01031275001, GSVIVG01031276001, GSVIVG01031360001, GSVIVG01031374001, GSVIVG01031399001, GSVIVG01031432001, GSVIVG01031507001, GSVIVG01031515001, GSVIVG01031518001, GSVIVG01031524001, GSVIVG01031532001, GSVIVG01031549001, GSVIVG01031568001, GSVIVG01031613001, GSVIVG01031614001, GSVIVG01031646001, GSVIVG01031684001, GSVIVG01031691001,
GSVIVG01031722001, GSVIVG01031724001, GSVIVG01031761001, GSVIVG01031817001, GSVIVG01031844001, GSVIVG01031907001, GSVIVG01031958001, GSVIVG01032030001, GSVIVG01032083001, GSVIVG01032090001, GSVIVG01032134001, GSVIVG01032177001, GSVIVG01032210001, GSVIVG01032424001, GSVIVG01032452001, GSVIVG01032480001, GSVIVG01032490001, GSVIVG01032512001, GSVIVG01032542001, GSVIVG01032578001, GSVIVG01032594001, GSVIVG01032625001, GSVIVG01032626001, GSVIVG01032701001, GSVIVG01032706001,
GSVIVG01032726001, GSVIVG01032785001, GSVIVG01032833001, GSVIVG01032843001, GSVIVG01032849001, GSVIVG01032867001, GSVIVG01032868001, GSVIVG01032952001, GSVIVG01032978001, GSVIVG01033007001, GSVIVG01033031001, GSVIVG01033038001, GSVIVG01033047001, GSVIVG01033102001, GSVIVG01033225001, GSVIVG01033230001, GSVIVG01033244001, GSVIVG01033271001, GSVIVG01033311001, GSVIVG01033339001, GSVIVG01033345001, GSVIVG01033385001, GSVIVG01033395001, GSVIVG01033400001, GSVIVG01033401001,
GSVIVG01033420001, GSVIVG01033452001, GSVIVG01033455001, GSVIVG01033609001, GSVIVG01033689001, GSVIVG01033797001, GSVIVG01033866001, GSVIVG01033900001, GSVIVG01033933001, GSVIVG01033969001, GSVIVG01033986001, GSVIVG01034199001, GSVIVG01034245001, GSVIVG01034313001, GSVIVG01034388001, GSVIVG01034418001, GSVIVG01034421001, GSVIVG01034477001, GSVIVG01034506001, GSVIVG01034617001, GSVIVG01034628001, GSVIVG01034629001, GSVIVG01034755001, GSVIVG01034756001, GSVIVG01034883001,
GSVIVG01034956001, GSVIVG01035014001, GSVIVG01035034001, GSVIVG01035212001, GSVIVG01035238001, GSVIVG01035247001, GSVIVG01035386001, GSVIVG01035396001, GSVIVG01035412001, GSVIVG01035424001, GSVIVG01035464001, GSVIVG01035544001, GSVIVG01035567001, GSVIVG01035640001, GSVIVG01035901001, GSVIVG01035910001, GSVIVG01035929001, GSVIVG01035947001, GSVIVG01036017001, GSVIVG01036091001, GSVIVG01036142001, GSVIVG01036169001, GSVIVG01036208001, GSVIVG01036315001, GSVIVG01036348001,
GSVIVG01036360001, GSVIVG01036446001, GSVIVG01036535001, GSVIVG01036547001, GSVIVG01036578001, GSVIVG01036585001, GSVIVG01036629001, GSVIVG01036692001, GSVIVG01036804001, GSVIVG01036920001, GSVIVG01036930001, GSVIVG01037109001, GSVIVG01037129001, GSVIVG01037186001, GSVIVG01037211001, GSVIVG01037212001, GSVIVG01037213001, GSVIVG01037215001, GSVIVG01037216001, GSVIVG01037363001, GSVIVG01037385001, GSVIVG01037466001, GSVIVG01037473001, GSVIVG01037485001, GSVIVG01037542001,
GSVIVG01037572001, GSVIVG01037635001, GSVIVG01037669001, GSVIVG01037798001, GSVIVG01037817001, GSVIVG01037863001, GSVIVG01037870001, GSVIVG01038134001, GSVIVG01038174001, GSVIVG01038223001, GSVIVG01038474001, GSVIVG01038529001, GSVIVG01038541001, GSVIVG01038568001, GSVIVG01038586001, GSVIVG01038612001, GSVIVG01038613001, GSVIVG01038622001, GSVIVG01038718001, GSVIVG01038723001, GSVIVG01038724001, GSVIVG01038742001
